# Coenzyme metabolism > tetrapyrrol biosynthesis > uroporphyrinogen III formation > porphobilinogen synthase

Organism: Citrus clementina
Source: MapMan bin assignment (PLAZA 5.0)

Genes assigned to this bin (1):
- LOC18040277 (delta-aminolevulinic acid dehydratase, chloroplastic)

Identifier: 7.12.2.1
Parent bin: Coenzyme metabolism > tetrapyrrol biosynthesis > uroporphyrinogen III formation
